# Thecc1EG041160 targets

Organism: Theobroma cacao
Source: PlantRegMap
Method: promoter scan with the factor's binding motif, no further support

Genes with the motif in their promoter (380):
Thecc1EG000050, Thecc1EG000092, Thecc1EG000253, Thecc1EG000355, Thecc1EG000413, Thecc1EG000434, Thecc1EG000571, Thecc1EG000730, Thecc1EG000907, Thecc1EG000952, Thecc1EG000973, Thecc1EG001028, Thecc1EG001050, Thecc1EG001105, Thecc1EG001118, Thecc1EG001206, Thecc1EG001215, Thecc1EG001558, Thecc1EG001569, Thecc1EG001594, Thecc1EG001749, Thecc1EG001808, Thecc1EG001928, Thecc1EG002005, Thecc1EG003000,
Thecc1EG003140, Thecc1EG003903, Thecc1EG004032, Thecc1EG004046, Thecc1EG004105, Thecc1EG004181, Thecc1EG004579, Thecc1EG004585, Thecc1EG004713, Thecc1EG004962, Thecc1EG005034, Thecc1EG005261, Thecc1EG005376, Thecc1EG005420, Thecc1EG005486, Thecc1EG005487, Thecc1EG005575, Thecc1EG005624, Thecc1EG005743, Thecc1EG005744, Thecc1EG005752, Thecc1EG005771, Thecc1EG005895, Thecc1EG005925, Thecc1EG005963,
Thecc1EG005985, Thecc1EG006038, Thecc1EG006055, Thecc1EG006076, Thecc1EG006204, Thecc1EG006246, Thecc1EG006344, Thecc1EG006379, Thecc1EG006464, Thecc1EG006657, Thecc1EG006678, Thecc1EG006868, Thecc1EG006954, Thecc1EG006961, Thecc1EG006995, Thecc1EG007613, Thecc1EG007614, Thecc1EG007636, Thecc1EG007731, Thecc1EG007783, Thecc1EG007813, Thecc1EG007827, Thecc1EG007968, Thecc1EG008261, Thecc1EG008400,
Thecc1EG008463, Thecc1EG008728, Thecc1EG009280, Thecc1EG009531, Thecc1EG009578, Thecc1EG009682, Thecc1EG009901, Thecc1EG009955, Thecc1EG010189, Thecc1EG010206, Thecc1EG010230, Thecc1EG010281, Thecc1EG010390, Thecc1EG010403, Thecc1EG010460, Thecc1EG010640, Thecc1EG010654, Thecc1EG010679, Thecc1EG010896, Thecc1EG010897, Thecc1EG011011, Thecc1EG011035, Thecc1EG011036, Thecc1EG011300, Thecc1EG011326,
Thecc1EG011413, Thecc1EG011569, Thecc1EG011590, Thecc1EG011635, Thecc1EG011636, Thecc1EG011719, Thecc1EG011835, Thecc1EG011863, Thecc1EG011988, Thecc1EG011997, Thecc1EG012170, Thecc1EG012492, Thecc1EG012652, Thecc1EG012681, Thecc1EG012800, Thecc1EG012913, Thecc1EG012953, Thecc1EG013291, Thecc1EG013701, Thecc1EG013819, Thecc1EG014089, Thecc1EG014163, Thecc1EG014267, Thecc1EG014268, Thecc1EG014287,
Thecc1EG014373, Thecc1EG014651, Thecc1EG014778, Thecc1EG014862, Thecc1EG015025, Thecc1EG015130, Thecc1EG015132, Thecc1EG015158, Thecc1EG015261, Thecc1EG015317, Thecc1EG015545, Thecc1EG015607, Thecc1EG015794, Thecc1EG015944, Thecc1EG016138, Thecc1EG016258, Thecc1EG016291, Thecc1EG016363, Thecc1EG016494, Thecc1EG016509, Thecc1EG016641, Thecc1EG016681, Thecc1EG016744, Thecc1EG016813, Thecc1EG016979,
Thecc1EG017231, Thecc1EG017295, Thecc1EG017309, Thecc1EG017422, Thecc1EG017439, Thecc1EG017949, Thecc1EG018407, Thecc1EG018688, Thecc1EG018774, Thecc1EG018907, Thecc1EG018923, Thecc1EG019316, Thecc1EG019425, Thecc1EG019457, Thecc1EG019508, Thecc1EG019599, Thecc1EG019645, Thecc1EG019839, Thecc1EG020018, Thecc1EG020191, Thecc1EG020231, Thecc1EG020253, Thecc1EG020344, Thecc1EG020470, Thecc1EG020613,
Thecc1EG020622, Thecc1EG020729, Thecc1EG020815, Thecc1EG020948, Thecc1EG021006, Thecc1EG021009, Thecc1EG021267, Thecc1EG021493, Thecc1EG021494, Thecc1EG021497, Thecc1EG021608, Thecc1EG021708, Thecc1EG021818, Thecc1EG021820, Thecc1EG021835, Thecc1EG021847, Thecc1EG021858, Thecc1EG021901, Thecc1EG021915, Thecc1EG021916, Thecc1EG022516, Thecc1EG022982, Thecc1EG023965, Thecc1EG024342, Thecc1EG024364,
Thecc1EG024649, Thecc1EG024671, Thecc1EG024725, Thecc1EG025032, Thecc1EG025066, Thecc1EG025167, Thecc1EG025209, Thecc1EG025210, Thecc1EG025498, Thecc1EG025644, Thecc1EG025686, Thecc1EG025900, Thecc1EG025989, Thecc1EG026024, Thecc1EG026061, Thecc1EG026078, Thecc1EG026102, Thecc1EG026166, Thecc1EG026241, Thecc1EG026313, Thecc1EG026409, Thecc1EG026452, Thecc1EG026543, Thecc1EG026556, Thecc1EG026645,
Thecc1EG026722, Thecc1EG026872, Thecc1EG026916, Thecc1EG027049, Thecc1EG027193, Thecc1EG027194, Thecc1EG027198, Thecc1EG027201, Thecc1EG027202, Thecc1EG027287, Thecc1EG027572, Thecc1EG027587, Thecc1EG027744, Thecc1EG027887, Thecc1EG028766, Thecc1EG028851, Thecc1EG028907, Thecc1EG028908, Thecc1EG028954, Thecc1EG028955, Thecc1EG028962, Thecc1EG029512, Thecc1EG029533, Thecc1EG029553, Thecc1EG029560,
Thecc1EG029633, Thecc1EG029643, Thecc1EG029722, Thecc1EG029871, Thecc1EG029900, Thecc1EG030005, Thecc1EG030078, Thecc1EG030095, Thecc1EG030231, Thecc1EG030430, Thecc1EG030561, Thecc1EG030573, Thecc1EG030604, Thecc1EG030651, Thecc1EG030723, Thecc1EG030936, Thecc1EG031258, Thecc1EG031364, Thecc1EG031416, Thecc1EG031452, Thecc1EG031521, Thecc1EG031565, Thecc1EG031839, Thecc1EG032055, Thecc1EG032264,
Thecc1EG032294, Thecc1EG032300, Thecc1EG032367, Thecc1EG032453, Thecc1EG032520, Thecc1EG032890, Thecc1EG033248, Thecc1EG033585, Thecc1EG033647, Thecc1EG033907, Thecc1EG033975, Thecc1EG034066, Thecc1EG034150, Thecc1EG034323, Thecc1EG034339, Thecc1EG034340, Thecc1EG034577, Thecc1EG034763, Thecc1EG034959, Thecc1EG034993, Thecc1EG035023, Thecc1EG035176, Thecc1EG035208, Thecc1EG035218, Thecc1EG035405,
Thecc1EG035456, Thecc1EG035702, Thecc1EG036302, Thecc1EG036568, Thecc1EG036596, Thecc1EG036686, Thecc1EG036974, Thecc1EG037367, Thecc1EG037389, Thecc1EG037399, Thecc1EG037455, Thecc1EG037763, Thecc1EG037805, Thecc1EG038075, Thecc1EG038077, Thecc1EG038094, Thecc1EG038256, Thecc1EG038309, Thecc1EG040416, Thecc1EG040623, Thecc1EG040719, Thecc1EG040723, Thecc1EG040757, Thecc1EG040862, Thecc1EG041095,
Thecc1EG041096, Thecc1EG041465, Thecc1EG041478, Thecc1EG041490, Thecc1EG041697, Thecc1EG041904, Thecc1EG041944, Thecc1EG041985, Thecc1EG042007, Thecc1EG042189, Thecc1EG042190, Thecc1EG042218, Thecc1EG042289, Thecc1EG042478, Thecc1EG042534, Thecc1EG042535, Thecc1EG042549, Thecc1EG042600, Thecc1EG042616, Thecc1EG042617, Thecc1EG042650, Thecc1EG042666, Thecc1EG042759, Thecc1EG042804, Thecc1EG042812,
Thecc1EG042829, Thecc1EG042931, Thecc1EG043014, Thecc1EG043039, Thecc1EG043044, Thecc1EG043548, Thecc1EG043737, Thecc1EG043742, Thecc1EG044346, Thecc1EG044582, Thecc1EG044654, Thecc1EG045226, Thecc1EG045281, Thecc1EG045285, Thecc1EG045421, Thecc1EG045455, Thecc1EG045515, Thecc1EG045795, Thecc1EG045967, Thecc1EG046027, Thecc1EG046081, Thecc1EG046173, Thecc1EG046188, Thecc1EG046225, Thecc1EG046710,
Thecc1EG046774, Thecc1EG046866, Thecc1EG046982, Thecc1EG046998, Thecc1EG047053
